Glycerolipid metabolism - Staphylococcus piscifermentans
KEGG pathway spic00561
Organism: Staphylococcus piscifermentans (Prokaryotes > Bacteria > Bacilli > Staphylococcus)
The steps and any description are KEGG's general ones. This genome's genes are matched to them by orthology.
Only part of this genome's gene assignments is listed here.
Class: Metabolism > Lipid metabolism

## Acylglycerol degradation (module M00098, partly present)
(1) Triacylglycerol => 1,2-Diacyl-sn-glycerol. Triacylglycerol + H2O <=> 1,2-Diacyl-sn-glycerol + Fatty acid (R02250, EC 3.1.1.3). Catalysed by triacylglycerol lipase: lip (SAMEA4384060_0091).
(2) 1,2-Diacyl-sn-glycerol => 1-Acylglycerol. 1,2-Diacyl-sn-glycerol + H2O <=> 1-Acylglycerol + Fatty acid (R02687, EC 3.1.1.3). Catalysed by triacylglycerol lipase: lip.
(3) 1-Acylglycerol => Glycerol. Reaction R01351.

## Further reactions
1-Acyl-sn-glycerol 3-phosphate => Phosphatidate. Phosphatidate + CoA <=> 1-Acyl-sn-glycerol 3-phosphate + Acyl-CoA (R02241, EC 2.3.1.51). Catalysed by 1-acyl-sn-glycerol-3-phosphate acyltransferase: plsC (SAMEA4384060_1232).
Glycerol => sn-Glycerol 3-phosphate. ATP + Glycerol <=> ADP + sn-Glycerol 3-phosphate (R00847, EC 2.7.1.30). Catalysed by glycerol kinase: glpK (SAMEA4384060_1627).
Acyl phosphate + sn-Glycerol 3-phosphate => 1-Acyl-sn-glycerol 3-phosphate. Acyl phosphate + sn-Glycerol 3-phosphate <=> 1-Acyl-sn-glycerol 3-phosphate + Orthophosphate (R12241, EC 2.3.1.275). Catalysed by acyl phosphate:glycerol-3-phosphate acyltransferase: plsY (SAMEA4384060_1584).
1,2-Diacyl-sn-glycerol => Phosphatidate. ATP + 1,2-Diacyl-sn-glycerol <=> ADP + Phosphatidate (R02240, EC 2.7.1.107). Catalysed by diacylglycerol kinase (ATP): dagK (SAMEA4384060_1052).
1,2-Diacyl-sn-glycerol => 3-D-Glucosyl-1,2-diacylglycerol. UDP-glucose + 1,2-Diacyl-sn-glycerol <=> UDP + 3-D-Glucosyl-1,2-diacylglycerol (R02689, EC 2.4.1.315). Catalysed by processive 1,2-diacylglycerol beta-glucosyltransferase: ugtP (SAMEA4384060_1943).
3-D-Glucosyl-1,2-diacylglycerol => Diglucosyldiacylglycerol. 3-D-Glucosyl-1,2-diacylglycerol + UDP-glucose <=> Diglucosyldiacylglycerol + UDP (R04377, EC 2.4.1.315). Catalysed by processive 1,2-diacylglycerol beta-glucosyltransferase: ugtP.
Diglucosyldiacylglycerol => Glycerophosphoglycoglycerolipid. Phosphatidylglycerol + Diglucosyldiacylglycerol <=> 1,2-Diacyl-sn-glycerol + Glycerophosphoglycoglycerolipid (R05081, EC 2.7.8.20). Catalysed by lipoteichoic acid synthase: ltaS (SAMEA4384060_2152).
alpha-Kojibiosyldiacylglycerol => Glycerophosphoglycoglycerolipid. Phosphatidylglycerol + alpha-Kojibiosyldiacylglycerol <=> 1,2-Diacyl-sn-glycerol + Glycerophosphoglycoglycerolipid (R10849, EC 2.7.8.20). Catalysed by lipoteichoic acid synthase: ltaS.
Glycerone => Glycerone phosphate. Phosphoenolpyruvate + Glycerone <=> Pyruvate + Glycerone phosphate (R01012, EC 2.7.1.121). Catalysed by phosphoenolpyruvate---glycerone phosphotransferase subunit DhaK: dhaK (SAMEA4384060_0435); phosphoenolpyruvate---glycerone phosphotransferase subunit DhaL: dhaL (SAMEA4384060_0436); phosphoenolpyruvate---glycerone phosphotransferase subunit DhaM: dhaM (SAMEA4384060_0437).
D-Glyceraldehyde <=> D-Glycerate. D-Glyceraldehyde + NAD+ + H2O <=> D-Glycerate + NADH + H+ (R01752, EC 1.2.1.3). Catalysed by aldehyde dehydrogenase (NAD+): aldA (SAMEA4384060_0447).
D-Glycerate => 2-Phospho-D-glycerate. D-Glycerate + ATP <=> 2-Phospho-D-glycerate + ADP (R08572, EC 2.7.1.165). Catalysed by glycerate 2-kinase: glxK (SAMEA4384060_0214), SAMEA4384060_2129.
Acyl-[acyl-carrier protein] => Acyl phosphate. Acyl-[acyl-carrier protein] + Orthophosphate <=> Acyl phosphate + Acyl-carrier protein (R12240, EC 2.3.1.274). Catalysed by phosphate acyltransferase: plsX (SAMEA4384060_1711).
